Organism: Papaver somniferum. Proteins placed by automatic annotation (unreviewed entries).

Sub-pathway: S-adenosylmethioninamine from S-adenosyl-L-methionine
Step 1 of 1: adenosylmethionine decarboxylase (EC 4.1.1.50). Genes: C5167_012238 (A0A4Y7IWW5), C5167_025467 (A0A4Y7JVH3), C5167_034646 (A0A4Y7KBL1), C5167_050242 (A0A4Y7KS11)
  S-adenosyl-L-methionine + H(+) = S-adenosyl 3-(methylsulfanyl)propylamine + CO2 [RHEA:15981]

Pathway: S-adenosylmethioninamine biosynthesis (amine and polyamine biosynthesis) in Papaver somniferum.
